A KEGG organism pathway
Organism: Dyella jiangningensis (Prokaryotes > Bacteria > other Gammaproteobacteria > Dyella)
Genes are placed on KEGG's reference pathway by orthology. The organism may not use every step.

Reactions
- Formaldehyde => Formate. Formaldehyde + NAD+ + H2O <=> Formate + NADH + H+ (R00604, EC 1.2.1.46). Catalysed by glutathione-independent formaldehyde dehydrogenase: CH75_19695.
- Chloroacetic acid => Glycolate. Chloroacetic acid + H2O <=> Glycolate + Hydrochloric acid (R05287, EC 3.8.1.2). Catalysed by 2-haloacid dehalogenase: CH75_12035.
- trans-3-Chloro-2-propene-1-ol => trans-3-Chloroallyl aldehyde. trans-3-Chloro-2-propene-1-ol + NAD+ <=> trans-3-Chloroallyl aldehyde + NADH + H+ (R05233, EC 1.1.1.1). Catalysed by S-(hydroxymethyl)glutathione dehydrogenase / alcohol dehydrogenase: CH75_05780; alcohol dehydrogenase, propanol-preferring: CH75_15010, CH75_13260.
- cis-3-Chloro-2-propene-1-ol => cis-3-Chloroallyl aldehyde. cis-3-Chloro-2-propene-1-ol + NAD+ <=> cis-3-Chloroallyl aldehyde + NADH + H+ (R05234, EC 1.1.1.1). Catalysed by S-(hydroxymethyl)glutathione dehydrogenase / alcohol dehydrogenase: CH75_05780; alcohol dehydrogenase, propanol-preferring: CH75_15010, CH75_13260.

This pathway is Chloroalkane and chloroalkene degradation - Dyella jiangningensis.
KEGG pathway dji00625
Class: Metabolism > Xenobiotics biodegradation and metabolism
